Organism: Homo sapiens

Predicted complexes listed under this subunit:
- [this subunit], UACA [hu.MAP]
- [this subunit], TCTN3 [hu.MAP3]

Subunit: MANF